One subsystem of EMBL GEMs Hyphomonas polymorpha PS728, a genome-scale metabolic model of Hyphomonas polymorpha PS728: 32 reactions and 19 genes.
The model file names no subsystems; reactions are grouped by the subsystem or pathway that their identifiers have in BiGG, VMH, KEGG or MetaCyc, so a group may be only a fragment of its pathway.

- Acetaldehyde [extracellular space] <-> Acetaldehyde [cytosol]. Acetaldehyde reversible transport, spontaneous (no gene).
- L-Alanine [extracellular space] + H+ [extracellular space] <-> L-Alanine [cytosol] + H+ [cytosol]. L alanine reversible transport via proton symport, encoded by WP_035597735.1.
- L-Alanine [extracellular space] + Sodium [extracellular space] -> L-Alanine [cytosol] + Sodium [cytosol]. Alanine-Sodium symporter, encoded by WP_035597735.1.
- D Arabinose [extracellular space] <-> D Arabinose [cytosol]. D arabinose reversible transport, no gene assigned.
- L-Arginine [extracellular space] + H+ [extracellular space] -> L-Arginine [cytosol] + H+ [cytosol]. L arganine reversible transport via proton symport, encoded by WP_035601919.1.
- Benzoate [extracellular space] <-> Benzoate [cytosol]. Benzoate transport (diffusion), spontaneous (no gene).
- CO2 [extracellular space] <-> CO2 [cytosol]. CO2 transporter via diffusion, spontaneous (no gene).
- Deoxyadenosine [extracellular space] + H+ [extracellular space] -> Deoxyadenosine [cytosol] + H+ [cytosol]. Deoxyadenosine transport in via proton symport, encoded by WP_035593052.1.
- Deoxycytidine [extracellular space] + H+ [extracellular space] -> Deoxycytidine [cytosol] + H+ [cytosol]. Deoxycytidine transport in via proton symport, encoded by WP_035593052.1.
- ATP [cytosol] + H2O [cytosol] + Deoxyribose [extracellular space] -> ADP [cytosol] + H+ [cytosol] + Phosphate [cytosol] + Deoxyribose [cytosol]. Deoxyribose transport via ABC system, no gene assigned.
- Deoxyuridine [extracellular space] + H+ [extracellular space] -> Deoxyuridine [cytosol] + H+ [cytosol]. Deoxyuridine transport in via proton symport, encoded by WP_035593052.1.
- Ethanolamine [extracellular space] <-> Ethanolamine [cytosol]. Ethanolamine transport via diffusion  extracellular, no gene assigned.
- D-Glyceraldehyde [extracellular space] <-> D-Glyceraldehyde [cytosol]. Glyceraldehyde facilitated diffusion, encoded by WP_084324289.1.
- Glycolate [extracellular space] + H+ [extracellular space] <-> Glycolate [cytosol] + H+ [cytosol]. Glycolate transport via proton symport, reversible, no gene assigned.
- Glycerol [cytosol] <-> Glycerol [extracellular space]. Glycerol transport via channel, encoded by WP_084324289.1.
- Glycine [extracellular space] + H+ [extracellular space] <-> Glycine [cytosol] + H+ [cytosol]. Glycine reversible transport via proton symport, encoded by WP_035597735.1.
- Guanosine [extracellular space] + H+ [extracellular space] -> Guanosine [cytosol] + H+ [cytosol]. Guanosine transport in via proton symport, no gene assigned.
- H2O [extracellular space] <-> H2O [cytosol]. H2O transport via diffusion, encoded by WP_035593853.1 (can also be spontaneous).
- Hydrogen sulfide [extracellular space] <-> Hydrogen sulfide [cytosol]. H2St, spontaneous (no gene).
- H+ [extracellular space] + Potassium [extracellular space] -> H+ [cytosol] + Potassium [cytosol]. Potassium reversible transport  via proton symport, encoded by WP_035597033.1 or WP_035598139.1.
- H+ [extracellular space] + Melibiose [extracellular space] -> H+ [cytosol] + Melibiose [cytosol]. Melibiose transport in via symport, encoded by WP_084324272.1.
- Sodium [cytosol] + H+ [extracellular space] -> H+ [cytosol] + Sodium [extracellular space]. Sodium proton antiporter  HNA is 11, encoded by WP_035593356.1 or WP_035593359.1 or WP_035593368.1.
- Ammonium [extracellular space] <-> Ammonium [cytosol]. Ammonia reversible transport, encoded by WP_035597398.1 (can also be spontaneous).
- O2 [extracellular space] <-> O2 [cytosol]. O2 transport  diffusion, spontaneous (no gene).
- H+ [extracellular space] + Phosphate [extracellular space] <-> H+ [cytosol] + Phosphate [cytosol]. Phosphate reversible transport via symport, encoded by WP_035600299.1 or WP_051612608.1.
- H+ [extracellular space] + L-Proline [extracellular space] <-> H+ [cytosol] + L-Proline [cytosol]. L proline reversible transport via proton symport, encoded by WP_035598558.1.
- Ornithine [cytosol] + Putrescine [extracellular space] <-> Putrescine [cytosol] + Ornithine [extracellular space]. Putrescine/ornithine antiporter, encoded by WP_035596989.1.
- 2 Sodium [extracellular space] + Sulfate [extracellular space] -> 2 Sodium [cytosol] + Sulfate [cytosol]. SO4t4 2, encoded by WP_035602064.1.
- Spermidine [cytosol] + H+ [extracellular space] -> H+ [cytosol] + Spermidine [extracellular space]. Spermidine transport out via proton antiport, encoded by WP_035593904.1.
- H+ [extracellular space] + Succinate [extracellular space] <-> H+ [cytosol] + Succinate [cytosol]. Succinate transport via proton symport, encoded by WP_035593761.1.
- Urea [extracellular space] <-> Urea [cytosol]. Urea transport via facilitate diffusion, encoded by WP_084324289.1.
- H+ [extracellular space] + Uridine [extracellular space] -> H+ [cytosol] + Uridine [cytosol]. Uridine transport in via proton symport, encoded by WP_035593052.1.

Subsystem: Transport, extracellular